Pyridoxal 5'-phosphate salvage in Daphnia galeata

Class: Cofactor metabolism. Proteins placed by automatic annotation (unreviewed entries).

Sub-pathway: pyridoxal 5'-phosphate from pyridoxal
Step 1 of 1: pyridoxal kinase (EC 2.7.1.35). Genes: DGAL_LOCUS15792 (A0A8J2WBW6)
  pyridoxal + ATP = pyridoxal 5'-phosphate + ADP + H(+) [RHEA:10224]
  pyridoxamine + ATP = pyridoxamine 5'-phosphate + ADP + H(+) [RHEA:25104]
  pyridoxine + ATP = pyridoxine 5'-phosphate + ADP + H(+) [RHEA:25108]

Not placed at a step:
Other members. Genes: DGAL_LOCUS17218 (A0A8J2S4E6)
